Peptidoglycan biosynthesis - Rossellomorea marisflavi
KEGG pathway rmf00550
Organism: Rossellomorea marisflavi (Prokaryotes > Bacteria > Bacilli > Rossellomorea)
The steps and any description are KEGG's general ones. This genome's genes are matched to them by orthology.
Class: Metabolism > Glycan biosynthesis and metabolism

Peptidoglycan is a macromolecule made of long aminosugar strands cross-linked by short peptides. It forms the cell wall in bacteria surrounding the cytoplasmic membrane. The glycan strands are typically comprised of repeating N-acetylglucosamine (GlcNAc) and N-acetylmuramic acid (MurNAc) disaccharides. Each MurNAc is linked to a peptide of three to five amino acid residues. Disaccharide subunits are first assembled on the cytoplasmic side of the bacterial membrane on a polyisoprenoid anchor (lipid I and II). Polymerization of disaccharide subunits by transglycosylases and cross-linking of glycan strands by transpeptidases occur on the other side of the membrane. Bacterial cell wall biosynthesis inhibitors form a major class of antibiotics.

[Reactions]
UDP-N-acetyl-alpha-D-glucosamine => UDP-N-acetyl-3-(1-carboxyvinyl)-D-glucosamine. Phosphoenolpyruvate + UDP-N-acetyl-alpha-D-glucosamine <=> UDP-N-acetyl-3-(1-carboxyvinyl)-D-glucosamine + Orthophosphate (R00660, EC 2.5.1.7). Catalysed by UDP-N-acetylglucosamine 1-carboxyvinyltransferase: murA (D5E69_20795), D5E69_21065.
UDP-N-acetyl-3-(1-carboxyvinyl)-D-glucosamine => UDP-N-acetylmuramate. UDP-N-acetylmuramate + NAD+ <=> UDP-N-acetyl-3-(1-carboxyvinyl)-D-glucosamine + NADH + H+ (R03191, EC 1.3.1.98). Catalysed by UDP-N-acetylmuramate dehydrogenase: murB (D5E69_19305).
UDP-N-acetylmuramate => UDP-N-acetylmuramoyl-L-alanine. ATP + UDP-N-acetylmuramate + L-Alanine <=> ADP + Orthophosphate + UDP-N-acetylmuramoyl-L-alanine (R03193, EC 6.3.2.8). Catalysed by UDP-N-acetylmuramate--alanine ligase: D5E69_16600.
UDP-N-acetylmuramoyl-L-alanine => UDP-N-acetylmuramoyl-L-alanyl-D-glutamate. ATP + UDP-N-acetylmuramoyl-L-alanine + D-Glutamate <=> ADP + Orthophosphate + UDP-N-acetylmuramoyl-L-alanyl-D-glutamate (R02783, EC 6.3.2.9). Catalysed by UDP-N-acetylmuramoylalanine--D-glutamate ligase: D5E69_09685.
UDP-N-acetylmuramoyl-L-alanyl-D-glutamate => UDP-N-acetylmuramoyl-L-alanyl-gamma-D-glutamyl-L-lysine. ATP + UDP-N-acetylmuramoyl-L-alanyl-D-glutamate + L-Lysine <=> ADP + Orthophosphate + UDP-N-acetylmuramoyl-L-alanyl-gamma-D-glutamyl-L-lysine (R02786, EC 6.3.2.7). Catalysed by UDP-N-acetylmuramoyl-L-alanyl-D-glutamate-L-lysine ligase: D5E69_08915.
UDP-N-acetylmuramoyl-L-alanyl-gamma-D-glutamyl-L-lysine + D-Alanyl-D-alanine => UDPMurNAc(oyl-L-Ala-D-gamma-Glu-L-Lys-D-Ala-D-Ala). ATP + UDP-N-acetylmuramoyl-L-alanyl-gamma-D-glutamyl-L-lysine + D-Alanyl-D-alanine <=> ADP + Orthophosphate + UDPMurNAc(oyl-L-Ala-D-gamma-Glu-L-Lys-D-Ala-D-Ala) (R04573, EC 6.3.2.10). Catalysed by UDP-N-acetylmuramoyl-tripeptide--D-alanyl-D-alanine ligase: murF (D5E69_01565).
UDPMurNAc(oyl-L-Ala-D-gamma-Glu-L-Lys-D-Ala-D-Ala) + di-trans,poly-cis-Undecaprenyl phosphate => MurAc(oyl-L-Ala-D-gamma-Glu-L-Lys-D-Ala-D-Ala)-diphospho-undecaprenol. UDPMurNAc(oyl-L-Ala-D-gamma-Glu-L-Lys-D-Ala-D-Ala) + di-trans,poly-cis-Undecaprenyl phosphate <=> UMP + MurAc(oyl-L-Ala-D-gamma-Glu-L-Lys-D-Ala-D-Ala)-diphospho-undecaprenol (R05629, EC 2.7.8.13). Catalysed by phospho-N-acetylmuramoyl-pentapeptide-transferase: D5E69_09680.
MurAc(oyl-L-Ala-D-gamma-Glu-L-Lys-D-Ala-D-Ala)-diphospho-undecaprenol => Undecaprenyl-diphospho-N-acetylmuramoyl-(N-acetylglucosamine)-L-alanyl-gamma-D-glutamyl-L-lysyl-D-alanyl-D-alanine. MurAc(oyl-L-Ala-D-gamma-Glu-L-Lys-D-Ala-D-Ala)-diphospho-undecaprenol + UDP-N-acetyl-alpha-D-glucosamine <=> Undecaprenyl-diphospho-N-acetylmuramoyl-(N-acetylglucosamine)-L-alanyl-gamma-D-glutamyl-L-lysyl-D-alanyl-D-alanine + UDP (R05662, EC 2.4.1.227). Catalysed by UDP-N-acetylglucosamine--N-acetylmuramyl-(pentapeptide) pyrophosphoryl-undecaprenol N-acetylglucosamine transferase: D5E69_12830.
UDP-N-acetylmuramoyl-L-alanyl-D-glutamate => UDP-N-acetylmuramoyl-L-alanyl-gamma-D-glutamyl-meso-2,6-diaminopimelate. ATP + UDP-N-acetylmuramoyl-L-alanyl-D-glutamate + meso-2,6-Diaminoheptanedioate <=> ADP + Orthophosphate + UDP-N-acetylmuramoyl-L-alanyl-gamma-D-glutamyl-meso-2,6-diaminopimelate (R02788, EC 6.3.2.13). Catalysed by UDP-N-acetylmuramoyl-L-alanyl-D-glutamate--2,6-diaminopimelate ligase: D5E69_09670.
UDP-N-acetylmuramoyl-L-alanyl-gamma-D-glutamyl-meso-2,6-diaminopimelate + D-Alanyl-D-alanine => UDP-N-acetylmuramoyl-L-alanyl-D-glutamyl-6-carboxy-L-lysyl-D-alanyl-D-alanine. ATP + UDP-N-acetylmuramoyl-L-alanyl-gamma-D-glutamyl-meso-2,6-diaminopimelate + D-Alanyl-D-alanine <=> ADP + Orthophosphate + UDP-N-acetylmuramoyl-L-alanyl-D-glutamyl-6-carboxy-L-lysyl-D-alanyl-D-alanine (R04617, EC 6.3.2.10). Catalysed by UDP-N-acetylmuramoyl-tripeptide--D-alanyl-D-alanine ligase: murF.
UDP-N-acetylmuramoyl-L-alanyl-D-glutamyl-6-carboxy-L-lysyl-D-alanyl-D-alanine + di-trans,poly-cis-Undecaprenyl phosphate => Undecaprenyl-diphospho-N-acetylmuramoyl-L-alanyl-D-glutamyl-meso-2,6-diaminopimeloyl-D-alanyl-D-alanine. UDP-N-acetylmuramoyl-L-alanyl-D-glutamyl-6-carboxy-L-lysyl-D-alanyl-D-alanine + di-trans,poly-cis-Undecaprenyl phosphate <=> UMP + Undecaprenyl-diphospho-N-acetylmuramoyl-L-alanyl-D-glutamyl-meso-2,6-diaminopimeloyl-D-alanyl-D-alanine (R05630, EC 2.7.8.13). Catalysed by phospho-N-acetylmuramoyl-pentapeptide-transferase: D5E69_09680.
Undecaprenyl-diphospho-N-acetylmuramoyl-L-alanyl-D-glutamyl-meso-2,6-diaminopimeloyl-D-alanyl-D-alanine => Undecaprenyl-diphospho-N-acetylmuramoyl-(N-acetylglucosamine)-L-alanyl-D-glutamyl-meso-2,6-diaminopimeloyl-D-alanyl-D-alanine. Undecaprenyl-diphospho-N-acetylmuramoyl-L-alanyl-D-glutamyl-meso-2,6-diaminopimeloyl-D-alanyl-D-alanine + UDP-N-acetyl-alpha-D-glucosamine <=> Undecaprenyl-diphospho-N-acetylmuramoyl-(N-acetylglucosamine)-L-alanyl-D-glutamyl-meso-2,6-diaminopimeloyl-D-alanyl-D-alanine + UDP (R05032, EC 2.4.1.227). Catalysed by UDP-N-acetylglucosamine--N-acetylmuramyl-(pentapeptide) pyrophosphoryl-undecaprenol N-acetylglucosamine transferase: D5E69_12830.
UDP-N-acetyl-3-(1-carboxyvinyl)-D-glucosamine => UDP-N-acetylmuramate. UDP-N-acetylmuramate + NADP+ <=> UDP-N-acetyl-3-(1-carboxyvinyl)-D-glucosamine + NADPH + H+ (R03192, EC 1.3.1.98). Catalysed by UDP-N-acetylmuramate dehydrogenase: murB.
D-Alanine <=> D-Alanyl-D-alanine. ATP + 2 D-Alanine <=> ADP + Orthophosphate + D-Alanyl-D-alanine (R01150, EC 6.3.2.4). Catalysed by D-alanine-D-alanine ligase: D5E69_01560.
di-trans,poly-cis-Undecaprenol => di-trans,poly-cis-Undecaprenyl phosphate. ATP + di-trans,poly-cis-Undecaprenol <=> ADP + di-trans,poly-cis-Undecaprenyl phosphate (R05626, EC 2.7.1.66). Catalysed by undecaprenol kinase: D5E69_15080.
trans,trans-Farnesyl diphosphate => di-trans,poly-cis-Undecaprenyl diphosphate. trans,trans-Farnesyl diphosphate + 8 Isopentenyl diphosphate <=> di-trans,poly-cis-Undecaprenyl diphosphate + 8 Diphosphate (R06447, EC 2.5.1.31). Catalysed by undecaprenyl diphosphate synthase: D5E69_10290.
di-trans,poly-cis-Undecaprenyl diphosphate => di-trans,poly-cis-Undecaprenyl phosphate. di-trans,poly-cis-Undecaprenyl diphosphate + H2O <=> di-trans,poly-cis-Undecaprenyl phosphate + Orthophosphate (R05627, EC 3.6.1.27). Catalysed by undecaprenyl-diphosphatase: D5E69_08545, D5E69_10970; undecaprenyl-diphosphatase: D5E69_12715, D5E69_18675.

[Other genes on the map]
D5E69_13310: PBP1A family penicillin-binding protein [K05366; EC 2.4.99.28, 3.4.16.4]
D5E69_17475: penicillin-binding protein [K18770; EC 2.4.99.28, 3.4.16.4]
D5E69_21220: PBP1A family penicillin-binding protein [K21464; EC 2.4.99.28, 3.4.16.4]
D5E69_09660: PASTA domain-containing protein [K08724]
D5E69_09665: stage V sporulation protein D [K08384]
D5E69_11515: penicillin-binding protein [K21465]
D5E69_11805: penicillin-binding protein [K21465]
D5E69_14900: penicillin-binding protein [K21465]
D5E69_00085: D-alanyl-D-alanine carboxypeptidase [K07258; EC 3.4.16.4]
D5E69_11535: D-alanyl-D-alanine carboxypeptidase [K07258; EC 3.4.16.4]
D5E69_12435: D-alanyl-D-alanine carboxypeptidase [K07258; EC 3.4.16.4]
D5E69_13770: D-alanyl-D-alanine carboxypeptidase [K07258; EC 3.4.16.4]
D5E69_13835: D-alanyl-D-alanine carboxypeptidase [K07258; EC 3.4.16.4]
D5E69_12910: D-alanyl-D-alanine carboxypeptidase family protein [K07260; EC 3.4.17.14]
D5E69_20110: hypothetical protein [K07260; EC 3.4.17.14]
D5E69_16520: peptidoglycan glycosyltransferase [K03693]

[Compounds on the reference map, across all species]
UDP-N-acetyl-alpha-D-glucosamine; D-Alanine; trans,trans-Farnesyl diphosphate; UDP-N-acetylmuramoyl-L-alanyl-D-glutamate; D-Alanyl-D-alanine; UDP-N-acetylmuramate; UDP-N-acetylmuramoyl-L-alanine; di-trans,poly-cis-Undecaprenyl diphosphate; UDP-N-acetyl-3-(1-carboxyvinyl)-D-glucosamine; UDPMurNAc(oyl-L-Ala-D-gamma-Glu-L-Lys-D-Ala-D-Ala); MurAc(oyl-L-Ala-D-gamma-Glu-L-Lys-D-Ala-D-Ala)-diphospho-undecaprenol; UDP-N-acetylmuramoyl-L-alanyl-gamma-D-glutamyl-meso-2,6-diaminopimelate; UDP-N-acetylmuramoyl-L-alanyl-D-glutamyl-6-carboxy-L-lysyl-D-alanyl-D-alanine; UDP-N-acetylmuramoyl-L-alanyl-gamma-D-glutamyl-L-lysine; Undecaprenyl-diphospho-N-acetylmuramoyl-(N-acetylglucosamine)-L-alanyl-gamma-D-glutamyl-L-lysyl-D-alanyl-D-alanine; Undecaprenyl-diphospho-N-acetylmuramoyl-(N-acetylglucosamine)-L-alanyl-D-isoglutaminyl-L-lysyl-D-alanyl-D-alanine; Undecaprenyl-diphospho-N-acetylmuramoyl-(N-acetylglucosamine)-L-alanyl-D-isoglutaminyl-L-lysyl-(glycyl)5-D-alanyl-D-alanine; Crosslinked peptidoglycan; Undecaprenyl-diphospho-N-acetylmuramoyl-L-alanyl-D-glutamyl-meso-2,6-diaminopimeloyl-D-alanyl-D-alanine; Undecaprenyl-diphospho-N-acetylmuramoyl-(N-acetylglucosamine)-L-alanyl-D-glutamyl-meso-2,6-diaminopimeloyl-D-alanyl-D-alanine; Undecaprenyl-diphospho-N-acetylmuramoyl-(N-acetylglucosamine)-L-alanyl-D-isoglutaminyl-L-lysyl-(glycyl)-D-alanyl-D-alanine; Undecaprenyl-diphospho-N-acetylmuramoyl-(N-acetylglucosamine)-L-alanyl-D-isoglutaminyl-L-lysyl-(glycyl)3-D-alanyl-D-alanine; Undecaprenyl-diphospho-N-acetylmuramoyl-(N-acetylglucosamine)-L-alanyl-gamma-D-glutamyl-L-lysyl-(L-alanyl-L-alanyl)-D-alanyl-D-alanine; Undecaprenyl-diphospho-N-acetylmuramoyl-(N-acetylglucosamine)-L-alanyl-gamma-D-glutamyl-L-lysyl-(L-alanyl)-D-alanyl-D-alanine; di-trans,poly-cis-Undecaprenyl phosphate; di-trans,poly-cis-Undecaprenol; UDP-N-acetyl-alpha-D-muramoyl-L-alanyl-L-glutamate

[Related pathways]
D-Amino acid metabolism; Amino sugar and nucleotide sugar metabolism; Terpenoid backbone biosynthesis
